Organism: Citrus clementina

Inferred computationally, by protein orthology, from the curated rice pathway; names of forms and residue numbers follow that pathway's proteins.

Steps (the source gives no order):

(1) isopentenyl-diphosphate delta-isomerase
IPPP => DMAPP
Compartment: plastid stroma
Catalyst: LOC18039250, isopentenyl-diphosphate delta-isomerase activity (EC 5.3.3.2)
Where:
  IPPP = isopentenyl diphosphate(3-)
  DMAPP = prenyl diphosphate
Follows, from another pathway: 1-hydroxy-2-methyl-2-(E)-butenyl 4-diphosphate+NAD(P)H+H+->delta3-isopentenyl-PP+NAD(P)++H2O

(2) a trans-polyisoprenyln-PP+delta3-isopentenyl-PP->a trans-polyisoprenyln-PP+diphosphate
a trans-polyisoprenyln-PP + IPPP => a trans-polyisoprenyln-PP + PPi
Compartment: plastid stroma
Catalyst: LOC18049524, transferase activity, transferring alkyl or aryl (other than methyl) groups (EC 2.5, 2.5.1)

(3) di-trans,poly-cis-decaprenylcistransferase
a cis,trans-polyisoprenyln-PP + IPPP => a cis,trans-polyisoprenyln-PP + PPi
Compartment: plastid stroma
Catalyst: Homologues of dehydrodolichyl diphosphate synthase (LOC_OS07G41680.1), transferase activity, transferring alkyl or aryl (other than methyl) groups (EC 2.5, 2.5.1)
Where:
  Homologues of dehydrodolichyl diphosphate synthase (LOC_OS07G41680.1) = any of LOC18047859, LOC18036834, LOC18034076

Members (5): LOC18034076, LOC18036834, LOC18039250, LOC18047859, LOC18049524

Pathway: Polyisoprenoid biosynthesis
Plant Reactome R-CCL-1119367; GO: isoprenoid biosynthetic process (GO:0008299)

Parent pathway: Secondary metabolism